UMP biosynthesis via salvage pathway in Acanthocheilonema viteae

Class: Pyrimidine metabolism. Proteins placed by automatic annotation (unreviewed entries).

Sub-pathway: UMP from uridine
Step 1 of 1: uridine/cytidine kinase (EC 2.7.1.48). Genes: NAV_LOCUS5940 (A0A498SH51), NAV_LOCUS6495 (A0A498SHG8)
  cytidine + ATP = CMP + ADP + H(+) [RHEA:24674]
  uridine + ATP = UMP + ADP + H(+) [RHEA:16825]
